One subsystem of ecModel_batch_curated (Yeast-Species-GEMs, ec_Kluyveromyces_marxianus_GEM), a genome-scale metabolic model of Kluyveromyces marxianus: 36 reactions and 16 genes.

1. acetylglutamate kinase, EC 1.2.1.38, 2.7.2.8
   ATP + N-acetyl-L-glutamate → ADP + N-acetyl-L-gamma-glutamyl phosphate  (mitochondrion)
   Genes: ARG5,6 [W0TG27_KLUMD]

2. N-acetyl-g-glutamyl-phosphate reductase, EC 1.2.1.38, 2.7.2.8
   H+ + N-acetyl-L-gamma-glutamyl phosphate + NADPH → 2-acetamido-5-oxopentanoate + NADP(+) + phosphate  (mitochondrion)
   Genes: ARG5,6 [W0TG27_KLUMD]

3. acteylornithine transaminase, EC 2.6.1.11
   2-acetamido-5-oxopentanoate + L-glutamate → 2-oxoglutarate + N(2)-acetyl-L-ornithine  (mitochondrion)
   Genes: ARG8 [W0TIQ0_KLUMD]

4. L-alanine transaminase, EC 2.6.1.2
   2-oxoglutarate + L-alanine → L-glutamate + pyruvate  (mitochondrion)
   Genes: ALT1 [W0TAU8_KLUMD]

5. L-alanine transaminase (reversible), EC 2.6.1.2
   L-glutamate + pyruvate → 2-oxoglutarate + L-alanine  (mitochondrion)
   Genes: ALT1 [W0TAU8_KLUMD]

6. L-erythro-4-hydroxyglutamate:2-oxoglutarate aminotransferase (No1)
   2-oxoglutarate [mitochondrion] + erythro-4-hydroxy-L-glutamic acid [mitochondrion] + 8.6266e-07 prot_W0T718 [cytoplasm] → 4-hydroxy-2-oxoglutarate [mitochondrion] + L-glutamate [mitochondrion]
   Genes: AAT1 [W0T718_KLUMD]

7. aspartate transaminase (No1)
   L-glutamate [mitochondrion] + oxaloacetate [mitochondrion] + 4.8393e-07 prot_W0T718 [cytoplasm] → 2-oxoglutarate [mitochondrion] + L-aspartate [mitochondrion]
   Genes: AAT1 [W0T718_KLUMD]

8. N-acteylglutamate synthase (arm)
   acetyl-CoA + L-glutamate → pmet_r_0761  (mitochondrion)
   Genes: ARG2 [W0T778_KLUMD] or ARG7 [W0TCW7_KLUMD]

9. N-acteylglutamate synthase (No1)
   pmet_r_0761 [mitochondrion] + 0.0012626 prot_W0T778 [cytoplasm] → CoA [mitochondrion] + H+ [mitochondrion] + N-acetyl-L-glutamate [mitochondrion]
   Genes: ARG2 [W0T778_KLUMD]

10. N-acteylglutamate synthase (reversible) (arm)
   CoA + H+ + N-acetyl-L-glutamate → pmet_r_0761_REV  (mitochondrion)
   Genes: ARG2 [W0T778_KLUMD] or ARG7 [W0TCW7_KLUMD]

11. N-acteylglutamate synthase (reversible) (No1)
   0.00035613 prot_W0T778 [cytoplasm] + pmet_r_0761_REV [mitochondrion] → acetyl-CoA [mitochondrion] + L-glutamate [mitochondrion]
   Genes: ARG2 [W0T778_KLUMD]

12. ornithine transacetylase (No1)
   L-glutamate [mitochondrion] + N(2)-acetyl-L-ornithine [mitochondrion] + 0.0012626 prot_W0TCW7 [cytoplasm] → N-acetyl-L-glutamate [mitochondrion] + ornithine [mitochondrion]
   Genes: ARG7 [W0TCW7_KLUMD]

13. N-acteylglutamate synthase (reversible) (No2)
   0.00035613 prot_W0TCW7 [cytoplasm] + pmet_r_0761_REV [mitochondrion] → acetyl-CoA [mitochondrion] + L-glutamate [mitochondrion]
   Genes: ARG7 [W0TCW7_KLUMD]

14. N-acteylglutamate synthase (No2)
   pmet_r_0761 [mitochondrion] + 0.0012626 prot_W0TCW7 [cytoplasm] → CoA [mitochondrion] + H+ [mitochondrion] + N-acetyl-L-glutamate [mitochondrion]
   Genes: ARG7 [W0TCW7_KLUMD]

15. allophanate hydrolase, EC 3.5.1.54, 6.3.4.6
   3 H+ + H2O + urea-1-carboxylic acid → 2 ammonium + 2 CO2  (cytoplasm)
   Genes: DUR1,2 [W0TC72_KLUMD]

16. argininosuccinate lyase, EC 4.3.2.1
   (N(omega)-L-arginino)succinic acid → fumarate + L-arginine  (cytoplasm)
   Genes: ARG4 [YHR018C]

17. argininosuccinate lyase (reversible), EC 4.3.2.1
   fumarate + L-arginine → (N(omega)-L-arginino)succinic acid  (cytoplasm)
   Genes: ARG4 [YHR018C]

18. argininosuccinate synthase (reversible), EC 6.3.4.5
   (N(omega)-L-arginino)succinic acid + AMP + diphosphate + H+ → ATP + L-aspartate + L-citrulline  (cytoplasm)
   Genes: ARG1 [W0T2L5_KLUMD]

19. argininosuccinate synthase, EC 6.3.4.5
   ATP + L-aspartate + L-citrulline → (N(omega)-L-arginino)succinic acid + AMP + diphosphate + H+  (cytoplasm)
   Genes: ARG1 [W0T2L5_KLUMD]

20. aspartate transaminase (arm)
   2-oxoglutarate + L-aspartate → pmet_r_0216  (cytoplasm)
   Genes: AAT2 [W0T8Z5_KLUMD] or AAT1 [W0T718_KLUMD]

21. aspartate transaminase (No1)
   pmet_r_0216 + 8.6266e-07 prot_W0T8Z5 → L-glutamate + oxaloacetate  (cytoplasm)
   Genes: AAT2 [W0T8Z5_KLUMD]

22. glutamate dehydrogenase (NAD) (No1)
   H2O + L-glutamate + NAD + 1.1574e-05 prot_W0T6D8 → 2-oxoglutarate + ammonium + H+ + NADH  (cytoplasm)
   Genes: GDH2 [W0T6D8_KLUMD]

23. glutamate dehydrogenase (NADP), EC 1.4.1.4
   2-oxoglutarate + ammonium + H+ + NADPH → H2O + L-glutamate + NADP(+)  (cytoplasm)
   Genes: GDH3 [W0TCB9_KLUMD] or GDH1 [YOR375C]

24. glutamine synthetase (No1)
   ammonium + ATP + L-glutamate + 5.2709e-06 prot_W0TGP2 → ADP + H+ + L-glutamine + phosphate  (cytoplasm)
   Genes: GLN1 [W0TGP2_KLUMD]

25. aspartate transaminase (reversible) (arm)
   L-glutamate + oxaloacetate → pmet_r_0216_REV  (cytoplasm)
   Genes: AAT2 [W0T8Z5_KLUMD] or AAT1 [W0T718_KLUMD]

26. aspartate transaminase (reversible) (No1)
   4.8393e-07 prot_W0T8Z5 + pmet_r_0216_REV → 2-oxoglutarate + L-aspartate  (cytoplasm)
   Genes: AAT2 [W0T8Z5_KLUMD]

27. L-erythro-4-hydroxyglutamate:2-oxoglutarate aminotransferase, EC 2.6.1.1
   2-oxoglutarate + erythro-4-hydroxy-L-glutamic acid → 4-hydroxy-2-oxoglutarate + L-glutamate  (cytoplasm)
   Genes: AAT2 [W0T8Z5_KLUMD]

28. aspartate transaminase (reversible) (No2)
   4.8393e-07 prot_W0T718 + pmet_r_0216_REV → 2-oxoglutarate + L-aspartate  (cytoplasm)
   Genes: AAT1 [W0T718_KLUMD]

29. aspartate transaminase (No2)
   pmet_r_0216 + 8.6266e-07 prot_W0T718 → L-glutamate + oxaloacetate  (cytoplasm)
   Genes: AAT1 [W0T718_KLUMD]

30. arginase (No1)
   H2O + L-arginine + 0.0010288 prot_W0TCC3 → ornithine + urea  (cytoplasm)
   Genes: CAR1 [W0TCC3_KLUMD]

31. ornithine carbamoyltransferase, EC 2.1.3.3
   carbamoyl phosphate + ornithine → H+ + L-citrulline + phosphate  (cytoplasm)
   Genes: ARG3 [W0T8T9_KLUMD]

32. urea carboxylase, EC 3.5.1.54, 6.3.4.6
   ATP + bicarbonate + urea → ADP + H+ + phosphate + urea-1-carboxylic acid  (cytoplasm)
   Genes: DUR1,2 [W0TC72_KLUMD]

33. aspartate transaminase, EC 2.6.1.1
   2-oxoglutarate + L-aspartate → L-glutamate + oxaloacetate  (peroxisome)
   Genes: AAT2 [W0T8Z5_KLUMD]

34. tyrosine transaminase, EC 2.6.1.1
   3-(4-hydroxyphenyl)pyruvate + L-glutamate → 2-oxoglutarate + L-tyrosine  (peroxisome)
   Genes: AAT2 [W0T8Z5_KLUMD]

35. L-erythro-4-hydroxyglutamate:2-oxoglutarate aminotransferase, EC 2.6.1.1
   2-oxoglutarate + erythro-4-hydroxy-L-glutamic acid → 4-hydroxy-2-oxoglutarate + L-glutamate  (peroxisome)
   Genes: AAT2 [W0T8Z5_KLUMD]

36. aspartate transaminase (reversible), EC 2.6.1.1
   L-glutamate + oxaloacetate → 2-oxoglutarate + L-aspartate  (peroxisome)
   Genes: AAT2 [W0T8Z5_KLUMD]

Subsystem: Arginine biosynthesis